Gluconeogenesis in Pelecanoides urinatrix

Class: Carbohydrate biosynthesis. Proteins placed by automatic annotation (unreviewed entries).

Member: phosphoenolpyruvate carboxykinase (GTP) (EC 4.1.1.32). Genes: Pck1 (PELURI_R12752, A0A7L3BW45)
  oxaloacetate + GTP = phosphoenolpyruvate + GDP + CO2 [RHEA:10388]
  L-seryl-[protein] + GTP = O-phospho-L-seryl-[protein] + GDP + H(+) [RHEA:64020]
Member: fructose-bisphosphatase (EC 3.1.3.11). Genes: Fbp1 (PELURI_R05422, A0A7L3BQ08)
  beta-D-fructose 1,6-bisphosphate + H2O = beta-D-fructose 6-phosphate + phosphate [RHEA:11064]
Member: glucose-6-phosphatase (EC 3.1.3.9). Genes: G6pc2 (PELURI_R00132, A0A7L3BQA6), G6pc (PELURI_R03024, A0A7L3CFY2)
  D-glucose 6-phosphate + H2O = D-glucose + phosphate [RHEA:16689]
Member: triose-phosphate isomerase (EC 5.3.1.1); methylglyoxal synthase (EC 4.2.3.3). Genes: Tpi1 (PELURI_R12185, A0A7L3CA09)
  D-glyceraldehyde 3-phosphate = dihydroxyacetone phosphate [RHEA:18585]
  dihydroxyacetone phosphate = methylglyoxal + phosphate [RHEA:17937]
